Peroxisome - Mesoterricola silvestris
KEGG pathway msil04146
Organism: Mesoterricola silvestris (Prokaryotes > Bacteria > Acidobacteriota > Mesoterricola)
Projected from a reference pathway through KEGG orthologs, so not all of it need apply to this organism.
Only part of this genome's gene assignments is listed here.
Class: Cellular Processes > Transport and catabolism

Peroxisomes are essential organelles that play a key role in redox signalling and lipid homeostasis. They contribute to many crucial metabolic processes such as fatty acid oxidation, biosynthesis of ether lipids and free radical detoxification. The biogenesis of peroxisomes starts with the early peroxins PEX3, PEX16 and PEX19 and proceeds via several steps. The import of membrane proteins into peroxisomes needs PEX19 for recognition, targeting and insertion via docking at PEX3. Matrix proteins in the cytosol are recognized by peroxisomal targeting signals (PTS) and transported to the docking complex at the peroxisomal membrane. Peroxisomes' deficiencies lead to severe and often fatal inherited peroxisomal disorders (PD). PDs are usually classified in two groups. The first group is disorders of peroxisome biogenesis which include Zellweger syndrome, and the second group is single peroxisomal enzyme deficiencies.

Genes
- icd (METEAL_20330): isocitrate dehydrogenase, NADP-dependent [K00031; EC 1.1.1.42]
- METEAL_04580: oxidoreductase [K00803; EC 2.5.1.26]
- hmgL (METEAL_02220): hydroxymethylglutaryl-CoA lyase [K01640; EC 4.1.3.4]
- METEAL_11270: AMP-dependent synthetase [K01897; EC 6.2.1.3]
- METEAL_11650: long-chain-fatty-acid--CoA ligase [K01897; EC 6.2.1.3]
- METEAL_13040: AMP-dependent synthetase [K01897; EC 6.2.1.3]
- METEAL_28480: AMP-dependent synthetase [K01897; EC 6.2.1.3]
- sodA (METEAL_03720): superoxide dismutase [K04564; EC 1.15.1.1]
- METEAL_09870: superoxide dismutase [K04564; EC 1.15.1.1]
